# miR-103-3p/107-3p (seed GCAGCAU)

Organism: Gallus gallus
Source: TargetScanHuman 8.0
Method: default predictions from seed matches in 3' UTRs; a lower score predicts stronger repression; sites lie in this species' sequence aligned to the human 3' UTR, and genes are matched by the human symbol

Members: gga-miR-103-3p AGCAGCAUUGUACAGGGCUAUGA; gga-miR-107-3p AGCAGCAUUGUACAGGGCUAUCA

Cumulative weighted context++ score -0.4 or lower (74):
AGFG1 AGO4 ANKRD42 APBA1 ARMC1 ATL2 AXIN2 BACH2 C10orf105 CACNA2D1 CCNE1 CCNJL CELF2 CHD2 CHIC1 CPEB3 CUL4A DGCR2 DLL1 DST ETF1 EVA1A FAM60A FDXR FEZF1
FGF18 FNBP1L GALNT7 GALNTL6 GNB4 GPC6 GPR63 HACD2 HELLS KCNA2 KDM7A KIF21A KIF26A KMT2E LCOR LRRC36 MED26 MLK4 MTF1 NFIA NKRF NOVA1 NPAS3 OXLD1 PDS5A
PHYHIPL PPP4R3B PRKCE PRKG1 RAB40AL RCAN1 RNF38 RPS6KA3 RSPO3 SEPTIN4 SH3GL2 SNRK SNURF SRP19 TBC1D14 TDG TMEM260 TPD52 UPF2 WDR20 YWHAH ZFPM2 ZNF711 ZNRF2

Score from -0.4 to -0.2 (146):
PCGF5 FOXJ2 CDV3 CDON LATS2 MTMR4 BAK1 DPP8 SATB2 TSHZ2 USP24 TGFBR3 GNAO1 MBNL3 RAB15 SEPTIN5 ACVR2B MAPK8 TTBK2 HAPSTR1 CAPZA1 RASSF5 CEP85L HOXA10 THY1
FBXW7 MBNL1 SCN1A SLITRK1 CRELD1 ERC1 RAP2C EDIL3 TBPL1 TMEM47 RBBP6 CDK6 XPO7 TAOK1 NDEL1 MAML1 PPM1E WWP1 TMEM259 CSNK1A1 TLE4 ESR1 BCL2L13 AGO1 ZC3H12C
ZNF488 PIK3R1 NREP LGSN SKI ZCCHC2 LONRF1 HMGA2 RAN HERC2 USP42 FRYL RIMKLB ASH1L CHD6 CDK8 HSPA4L ITSN1 ANK1 GNS PAK3 BTBD7 TRIM71 HELZ SLC35A3
NPAS2 CHD1 FGF7 ADGRA2 PPP2R5C MEGF11 MYB NRIP1 NF1 ATXN7L1 NFIB MTUS1 UBR3 UBL3 DCUN1D4 SIPA1L2 RORA PPP6C KIFC2 ZC3H7B UBE2W CCDC178 CHST11 ANKIB1 BCLAF3
XKR7 ZBTB32 PLAG1 VCF1 ARID4A COBLL1 DLG5 CCNYL1 KIAA1033 FERMT2 RAB40A ARPC5L THOC2 RPUSD1 ATP13A3 RC3H1 AMMECR1 FAT4 ADD1 WIPI2 NOS1 GPR6 DYNC1I1 KIF5C CREBRF
PCDH17 SCN2A PGM3 TTLL7 PDE4D UBR4 COL22A1 PDE3B NFATC2 ATXN7 RP6-24A23.6 GNPNAT1 ABHD2 CAB39 LRP1B ARID2 SRGAP1 RUNX1T1 VSNL1 TFDP2 DCP1A

Score weaker than -0.2, or not scored (127):
- ACTG1 (actin gamma 1)
- ADCYAP1 (adenylate cyclase activating polypeptide 1)
- ADGRB3 (adhesion G protein-coupled receptor B3)
- AFF4 (AF4/FMR2 family member 4)
- AIFM1 (apoptosis inducing factor, mitochondria associated 1)
- AKIRIN2 (akirin 2)
- ANK3 (ankyrin 3)
- APPBP2 (amyloid beta precursor protein binding protein 2)
- ARMC8 (armadillo repeat containing 8)
- ASXL3 (additional sex combs like 3, transcriptional regulator)
- ATAD2B (ATPase family, AAA domain containing 2B)
- BAZ2B (bromodomain adjacent to zinc finger domain 2B)
- BDNF (brain derived neurotrophic factor)
- BMP2 (bone morphogenetic protein 2)
- CACNA1C (calcium voltage-gated channel subunit alpha1 C)
- CASK (calcium/calmodulin dependent serine protein kinase)
- CCAR1 (cell division cycle and apoptosis regulator 1)
- CCDC6 (coiled-coil domain containing 6)
- CECR2 (CECR2, histone acetyl-lysine reader)
- CLYBL (citrate lyase beta like)
- CNNM2 (cyclin and CBS domain divalent metal cation transport mediator 2)
- COPS2 (COP9 signalosome subunit 2)
- CSMD1 (CUB and Sushi multiple domains 1)
- CTBS (chitobiase)
- DENND5A (DENN domain containing 5A)
- DICER1 (dicer 1, ribonuclease III)
- DNAJB4 (DnaJ heat shock protein family (Hsp40) member B4)
- DSC1 (desmocollin 1)
- DSC3
- DYNC1LI2 (dynein cytoplasmic 1 light intermediate chain 2)
- DYRK1A (dual specificity tyrosine phosphorylation regulated kinase 1A)
- DYRK2 (dual specificity tyrosine phosphorylation regulated kinase 2)
- EBF1 (EBF transcription factor 1)
- EEA1 (early endosome antigen 1)
- EIF4E3 (eukaryotic translation initiation factor 4E family member 3)
- EN2 (engrailed homeobox 2)
- ENPP2 (ectonucleotide pyrophosphatase/phosphodiesterase 2)
- ETNK1 (ethanolamine kinase 1)
- FAM104B
- FAM13B (family with sequence similarity 13, member B)
- FAM57B
- FOXP1 (forkhead box P1)
- FUBP1 (far upstream element binding protein 1)
- G3BP2 (G3BP stress granule assembly factor 2)
- GID8 (GID complex subunit 8)
- GNAL (G protein subunit alpha L)
- GREM2 (gremlin 2, DAN family BMP antagonist)
- HCN1 (hyperpolarization activated cyclic nucleotide gated potassium channel 1)
- HIPK2 (homeodomain interacting protein kinase 2)
- HLF (HLF, PAR bZIP transcription factor)
- HNRNPA2B1 (heterogeneous nuclear ribonucleoprotein A2/B1)
- JAKMIP2 (janus kinase and microtubule interacting protein 2)
- KIAA0232 (KIAA0232)
- KLF4 (Kruppel like factor 4)
- KPNA3 (karyopherin subunit alpha 3)
- KPNA4 (karyopherin subunit alpha 4)
- KPNB1 (karyopherin subunit beta 1)
- LANCL3 (LanC like 3)
- LOC107054133 (uncharacterized LOC107054133)
- LRP2 (LDL receptor related protein 2)
- LRRC4C (leucine rich repeat containing 4C)
- LRRC8D (leucine rich repeat containing 8 family member D)
- MSH6 (mutS homolog 6)
- MSI2 (musashi RNA binding protein 2)
- MYH9 (myosin, heavy chain 9, non-muscle)
- NAA15 (N(alpha)-acetyltransferase 15, NatA auxiliary subunit)
- NAV2 (neuron navigator 2)
- NCOA2 (nuclear receptor coactivator 2)
- NMT2 (N-myristoyltransferase 2)
- NOL4L (nucleolar protein 4 like)
- NR4A3 (nuclear receptor subfamily 4 group A member 3)
- PABPC1L (poly(A) binding protein cytoplasmic 1 like)
- PLEKHA1 (pleckstrin homology domain containing A1)
- PNISR (PNN interacting serine and arginine rich protein)
- POMGNT1 (protein O-linked mannose N-acetylglucosaminyltransferase 1 (beta 1,2-))
- POU3F3 (POU class 3 homeobox 3)
- PPP3R1 (protein phosphatase 3 regulatory subunit B, alpha)
- PTPMT1 (protein tyrosine phosphatase, mitochondrial 1)
- PURA (purine rich element binding protein A)
- RAB10 (RAB10, member RAS oncogene family)
- RAI14 (retinoic acid induced 14)
- RBM24 (RNA binding motif protein 24)
- ROR1 (receptor tyrosine kinase like orphan receptor 1)
- RP11-302B13.5
- SALL1 (spalt like transcription factor 1)
- SCAF8 (SR-related CTD associated factor 8)
- SCN8A (sodium voltage-gated channel alpha subunit 8)
- SDC2 (syndecan 2)
- SEMA6A (semaphorin 6A)
- SETD5 (SET domain containing 5)
- SIK2 (salt inducible kinase 2)
- SLAIN2 (SLAIN motif family member 2)
- SLC20A2 (solute carrier family 20 member 2)
- SLC45A4 (solute carrier family 45 member 4)
- SMS (spermine synthase)
- SOX6 (SRY-box 6)
- SPRY2 (sprouty RTK signaling antagonist 2)
- STAG1 (stromal antigen 1)
- STRBP (spermatid perinuclear RNA binding protein)
- SUZ12 (SUZ12 polycomb repressive complex 2 subunit)
- TAOK3 (TAO kinase 3)
- TARDBP (TAR DNA binding protein)
- TBC1D19 (TBC1 domain family member 19)
- THRB (thyroid hormone receptor beta)
- TJP1 (tight junction protein 1)
- TLK1 (tousled like kinase 1)
- TMEM250 (transmembrane protein 250)
- TNPO1 (transportin 1)
- TNRC6B (trinucleotide repeat containing adaptor 6B)
- TRPM7 (transient receptor potential cation channel subfamily M member 7)
- TSHZ1 (teashirt zinc finger homeobox 1)
- TSLIG3A (tRNA splicing ligase complex subunit 3A)
- TULP4 (tubby like protein 4)
- UBE2R2 (ubiquitin conjugating enzyme E2 R2)
- UBXN2B (UBX domain protein 2B)
- UBXN7 (UBX domain protein 7)
- VAV3 (vav 3 guanine nucleotide exchange factor)
- VCAN (versican)
- VPS4A (vacuolar protein sorting 4 homolog A)
- WNK1 (WNK lysine deficient protein kinase 1)
- YAF2 (YY1 associated factor 2)
- YTHDC1 (YTH domain containing 1)
- ZBTB10 (zinc finger and BTB domain containing 10)
- ZBTB20 (zinc finger and BTB domain containing 20)
- ZBTB37 (zinc finger and BTB domain containing 37)
- ZC3H12B (zinc finger CCCH-type containing 12B)
- ZNF827 (zinc finger protein 827)
